Urate degradation in Pseudo-nitzschia multistriata

Class: Purine metabolism. Proteins placed by automatic annotation (unreviewed entries).

Sub-pathway: (S)-allantoin from urate
Step 3 of 3: 2-oxo-4-hydroxy-4-carboxy-5-ureidoimidazoline decarboxylase (EC 4.1.1.97); hydroxyisourate hydrolase (EC 3.5.2.17). Genes: PSNMU_V1.4_AUG-EV-PASAV3_0059190 (A0A448ZAI3)
  5-hydroxy-2-oxo-4-ureido-2,5-dihydro-1H-imidazole-5-carboxylate + H(+) = (S)-allantoin + CO2 [RHEA:26301]
  5-hydroxyisourate + H2O = 5-hydroxy-2-oxo-4-ureido-2,5-dihydro-1H-imidazole-5-carboxylate + H(+) [RHEA:23736]
